Fatty acid biosynthesis in Sulfitobacter mediterraneus

Class: Lipid metabolism. Proteins placed by automatic annotation (unreviewed entries).

Member: enoyl-[acyl-carrier-protein] reductase (NADH) (EC 1.3.1.9). Genes: PM02_10840 (A0A061SML6), PM02_00915 (A0A061SUX2)
  a 2,3-saturated acyl-[ACP] + NAD(+) = a (2E)-enoyl-[ACP] + NADH + H(+) [RHEA:10240]
Member: beta-ketoacyl-[acyl-carrier-protein] synthase III (EC 2.3.1.180). Genes: fabH (PM02_00730, A0A061SUV2)
  malonyl-[ACP] + acetyl-CoA + H(+) = 3-oxobutanoyl-[ACP] + CO2 + CoA [RHEA:12080]
Member: 3-hydroxyacyl-[acyl-carrier-protein] dehydratase (EC 4.2.1.59). Genes: PM02_10830 (A0A061SU18)
  a (3R)-hydroxyacyl-[ACP] = a (2E)-enoyl-[ACP] + H2O [RHEA:13097]
Member: 3-oxoacyl-[acyl-carrier-protein] reductase (EC 1.1.1.100). Genes: PM02_09925 (A0A061SNE3)
  a (3R)-hydroxyacyl-[ACP] + NADP(+) = a 3-oxoacyl-[ACP] + NADPH + H(+) [RHEA:17397]
Member: beta-ketoacyl-[acyl-carrier-protein] synthase I (EC 2.3.1.41); beta-ketoacyl-[acyl-carrier-protein] synthase II (EC 2.3.1.179). Genes: PM02_09940 (A0A061SUP1)
  a fatty acyl-[ACP] + malonyl-[ACP] + H(+) = a 3-oxoacyl-[ACP] + holo-[ACP] + CO2 [RHEA:22836]
  (9Z)-hexadecenoyl-[ACP] + malonyl-[ACP] + H(+) = 3-oxo-(11Z)-octadecenoyl-[ACP] + holo-[ACP] + CO2 [RHEA:55040]
Other members. Genes: PM02_09770 (A0A061SQR5), acpP (PM02_09930, A0A061SQT5)
